EMBL GEMs Hyphomonas atlantica 22II1 22F38: genome-scale metabolic model of Hyphomonas atlantica 22II1 22F38
Built automatically with CarveMe from the RefSeq genome (Machado et al. 2018, PMID 30192979).

The model has 1583 reactions, 1174 metabolites and 676 genes. Metabolites by compartment: cytosol 863, periplasm 170, extracellular space 141.
The model file names no subsystems; reactions are grouped by the subsystem or pathway that their identifiers have in BiGG, VMH, KEGG or MetaCyc, so a group may be only a fragment of its pathway.

Subsystems (reactions, genes):
- Exchange and demand reactions: 143, 0
- Cell Envelope Biosynthesis: 129, 54
- Cofactor and Prosthetic Group Biosynthesis: 123, 98
- Glycerophospholipid metabolism: 118, 16
- Transport, Inner Membrane: 110, 22
- Nucleotide Salvage Pathway: 83, 46
- Alternate Carbon Metabolism: 74, 60
- Transport, Outer Membrane Porin: 61, 3
- Membrane Lipid Metabolism: 55, 33
- Transport: 52, 27
- Lipopolysaccharide Biosynthesis / Recycling: 39, 17
- Arginine and proline metabolism: 30, 28
- Murein Recycling: 29, 15
- Transport, extracellular: 28, 16
- Inorganic Ion Transport and Metabolism: 28, 18
- Tyrosine, Tryptophan, and Phenylalanine Metabolism: 21, 22
- Valine, leucine, and isoleucine metabolism: 20, 15
- Purine and Pyrimidine Biosynthesis: 20, 19
- Reactions with no subsystem: 20, 12
- Methionine Metabolism: 18, 15
- Transport, Outer Membrane: 16, 8
- Oxidative Phosphorylation: 16, 22
- Histidine metabolism: 15, 17
- Glycolysis / Gluconeogenesis: 15, 17
- Folate Metabolism: 14, 13
- PHAs Metabolism: 14, 2
- Threonine and Lysine Metabolism: 13, 15
- Pentose phosphate pathway: 12, 10
- Murein Biosynthesis: 12, 9
- Cysteine Metabolism: 11, 23
- Pyruvate metabolism: 10, 11
- Citric Acid Cycle: 10, 11
- Glycine and Serine Metabolism: 10, 9
- Membrane Metabolism: 10, 1
- Aromatic Compound degradation: 9, 2
- Amino acids and related molecules: 8, 5
- 4 hydroxyphenylacetate catabolism: 7, 2
- Vitamins and Cofactor Biosynthesis: 6, 4
- Alanine and Aspartate Metabolism: 6, 9
- Aromatic Compounds Degradation, B Ketoadipate pathway: 6, 5
- Xylan Metabolism: 6, 4
- Anaplerotic Reactions: 6, 7
- Tyrosine metabolism: 5, 3
- Lipids: 5, 3
- Nitrogen metabolism: 5, 3
- Methylglyoxal Metabolism: 5, 5
- Lysine metabolism: 5, 4
- Valine, leucine and isoleucine degradation: 5, 4
- TCA cycle: 4, 5
- Amino Acid Metabolism: 4, 5
- Sulfur metabolism: 4, 1
- Central Metabolism: 4, 5
- Glutamate metabolism: 4, 6
- Carbohydrates and related molecules: 4, 2
- NAD Metabolism: 4, 2
- Fatty Acid Degradation: 3, 4
- Butanoate metabolism: 3, 2
- Purine metabolism: 3, 1
- Pyrimidine metabolism: 3, 2
- Folate biosynthesis: 3, 3
- Fatty acid activation: 3, 3
- Fatty Acid Metabolism: 3, 0
- Fructose and mannose metabolism: 3, 2
- Glycine, serine, alanine, and threonine metabolism: 3, 3
- Propanoate metabolism: 2, 2
- Nucleotide Metabolism: 2, 2
- Nucleotides: 2, 3
- Glycerolipid metabolism: 2, 3
- Redox Metabolism: 2, 2
- Glycine, serine and threonine metabolism: 2, 2
- Starch and sucrose metabolism: 2, 3
- Aromatic Compounds Degradation, Toluene Pathway: 2, 2
- Other Amino Acid Metabolism: 2, 3
- Membrane bioenergetics: 2, 1
- Secondary transporters: 2, 1
- Riboflavin metabolism: 2, 2
- Galactose metabolism: 2, 1
- Glucan Metabolism: 2, 3
- Laminarine Metabolism: 2, 3
- Biomass and maintenance functions: 2, 2
- Gluconeogenesis: 2, 1
- Respiration: 2, 2
- Benzoate degradation: 1, 3
- Aminosugars metabolism: 1, 0
- Carbohydrate Metabolism: 1, 0
- Coenzymes and prosthetic groups: 1, 1
- Purine metabolism (De novo): 1, 2
- IMP Biosynthesis: 1, 2
- Stickland Reaction: 1, 1
- Ubiquinone Biosynthesis: 1, 1
- Cellulose Metabolism: 1, 0
- Tetrahydrobiopterin: 1, 1
- Fatty acid synthesis: 1, 0
- One carbon pool by folate: 1, 0
- Glyoxylate and dicarboxylate metabolism: 1, 0
- Terpenoid backbone biosynthesis: 1, 1
- Channel-type facilitator: 1, 4
- Polyprenyl Metabolism: 1, 1
- Inositol phosphate metabolism: 1, 0
- 1 2 Propanediol Catabolism: 1, 1
- Inositol Metabolism: 1, 1
- Respiratory chain: 1, 1
- Other: 1, 0
- Glutathione metabolism: 1, 0
- Homogentisate Pathway: 1, 1
- Nucleotides and nucleic acids: 1, 3
- Vitamin B6 metabolism: 1, 1
- Pyridoxine Metabolism: 1, 1
- SUCC transport: 1, 1
- SUC transport: 1, 0
- Cofactor and Prosthetic Group Metabolism: 1, 4

Biomass reaction Biomass reaction: 0.000215957 10-Formyltetrahydrofolate + 0.497466 L-Alanine + 0.000215957 S-Adenosyl-L-methionine + 0.286451 L-Arginine + 0.233442 L-Asparagine + 0.233442 L-Aspartate + 52.4155 ATP + 0.00504062 Calcium + 0.00504062 Chloride + 0.000557809 Coenzyme A + 9.68419e-05 Co2+ + 0.129292 CTP + 0.000686609 Cu2+ + 0.0886878 L-Cysteine + 0.0253397 DATP + 0.0261638 DCTP + 0.0261638 DGTP + 0.0253397 DTTP + 0.000215957 Flavin adenine dinucleotide oxidized + 0.00650293 Fe2+ + 0.00756142 Fe3+ + 0.254849 L-Glutamine + 0.254849 L-Glutamate + 0.59329 Glycine + 0.208303 GTP + 47.0666 H2O + 0.0917461 L-Histidine + 0.281354 L-Isoleucine + 0.189029 Potassium + 0.436303 L-Leucine + 0.332324 L-Lysine + 0.148832 L-Methionine + 0.00840103 Magnesium + 0.000215957 5,10-Methylenetetrahydrofolate + 0.000669178 Mn2+ + 9.68419e-05 Menaquinol 8 + 0.00177318 Nicotinamide adenine dinucleotide + 0.000432883 Nicotinamide adenine dinucleotide phosphate + 0.179414 L-Phenylalanine + 0.214074 L-Proline + 0.000215957 Pyridoxal 5'-phosphate + 0.000215957 Riboflavin + 0.208977 L-Serine + 0.004201 Sulfate + 0.000215957 5,6,7,8-Tetrahydrofolate + 0.000215957 Thiamine diphosphate + 0.245675 L-Threonine + 0.0550478 L-Tryptophan + 0.133541 L-Tyrosine + 0.0968419 Undecaprenyl-diphospho-N-acetylmuramoyl-(N-acetylglucosamine)-L-ala-D-glu-meso-2,6-diaminopimeloyl-D-ala-D-ala + 0.139553 UTP + 0.409798 L-Valine + 0.000330231 Zinc => 52.2462 ADP + 52.2462 H+ + 52.242 Phosphate + 0.749462 Diphosphate